RNA processing > RNA surveillance > non-canonical RNA decapping and decay > exoribonuclease (RAT1/XRN2)
Pisum sativum, MapMan bin assignment (PLAZA 5.0)

Identifier: 16.4.3.2
Parent bin: RNA processing > RNA surveillance > non-canonical RNA decapping and decay

Genes assigned to this bin (1):
- Psat6g003680
